# Valine, leucine and isoleucine biosynthesis - Trypanosoma brucei brucei
KEGG pathway tbr00290
Organism: Trypanosoma brucei brucei (Eukaryotes > Protists > Euglenozoa > Kinetoplasts)
Genes are placed on KEGG's reference pathway by orthology. The organism may not use every step.
Class: Metabolism > Amino acid metabolism

Reactions
  3-Methyl-2-oxobutanoic acid => L-Valine. L-Valine + 2-Oxoglutarate <=> 3-Methyl-2-oxobutanoic acid + L-Glutamate (R01214, EC 2.6.1.42). Catalysed by branched-chain amino acid aminotransferase: Tb927.2.4590, Tb927.2.4610.
  (S)-3-Methyl-2-oxopentanoic acid => L-Isoleucine. L-Isoleucine + 2-Oxoglutarate <=> (S)-3-Methyl-2-oxopentanoic acid + L-Glutamate (R02199, EC 2.6.1.42). Catalysed by branched-chain amino acid aminotransferase: Tb927.2.4590, Tb927.2.4610.
  L-Leucine <=> 4-Methyl-2-oxopentanoate. L-Leucine + 2-Oxoglutarate <=> 4-Methyl-2-oxopentanoate + L-Glutamate (R01090, EC 2.6.1.42). Catalysed by branched-chain amino acid aminotransferase: Tb927.2.4590, Tb927.2.4610.

Compounds on the reference map, across all species
Pyruvate; Acetyl-CoA; 2-Oxobutanoate; L-Leucine; 3-Methyl-2-oxobutanoic acid; L-Valine; L-Threonine; 4-Methyl-2-oxopentanoate; L-Isoleucine; (S)-3-Methyl-2-oxopentanoic acid; 2-Methylmaleate; alpha-Isopropylmalate; (R)-2-Methylmalate; 2-Isopropylmaleate; 3-Hydroxy-3-methyl-2-oxobutanoic acid; (2S)-2-Isopropyl-3-oxosuccinate; (R)-2,3-Dihydroxy-3-methylbutanoate; (2R,3S)-3-Isopropylmalate; (S)-2-Aceto-2-hydroxybutanoate; (R)-2,3-Dihydroxy-3-methylpentanoate; (S)-2-Acetolactate; D-erythro-3-Methylmalate; (R)-3-Hydroxy-3-methyl-2-oxopentanoate

Related pathways
  Glycine, serine and threonine metabolism; Valine, leucine and isoleucine degradation; Pyruvate metabolism
